Phytohormone action > auxin > perception and signal transduction
Calamus simplicifolius, MapMan bin assignment (PLAZA 5.0)

Identifier: 11.2.2
Parent bin: Phytohormone action > auxin
Child terms with annotated genes: Phytohormone action > auxin > perception and signal transduction > substrate adaptor of SCF ubiquitin ligase (TIR1/AFB) (17); Phytohormone action > auxin > perception and signal transduction > transcriptional repressor (IAA/AUX) (42); Phytohormone action > auxin > perception and signal transduction > transcriptional co-repressor (TPL/TPR) (10); Phytohormone action > auxin > perception and signal transduction > signal mediator (ARF7/ARF19) (2)

Phytohormone action > auxin > perception and signal transduction > substrate adaptor of SCF ubiquitin ligase (TIR1/AFB) (17):
CALSI_Maker00001238, CALSI_Maker00003433, CALSI_Maker00004739, CALSI_Maker00005302, CALSI_Maker00018822, CALSI_Maker00019035, CALSI_Maker00030039, CALSI_Maker00030656, CALSI_Maker00032788, CALSI_Maker00037735, CALSI_Maker00037739, CALSI_Maker00046211, CALSI_Maker00046217, CALSI_Maker00046222, CALSI_Maker00046233, CALSI_Maker00046348, CALSI_Maker00048192

Phytohormone action > auxin > perception and signal transduction > transcriptional repressor (IAA/AUX) (42):
CALSI_Maker00003786, CALSI_Maker00008619, CALSI_Maker00008774, CALSI_Maker00009149, CALSI_Maker00009847, CALSI_Maker00010927, CALSI_Maker00012117, CALSI_Maker00012591, CALSI_Maker00014052, CALSI_Maker00016007, CALSI_Maker00016543, CALSI_Maker00017381, CALSI_Maker00017577, CALSI_Maker00018008, CALSI_Maker00018151, CALSI_Maker00020193, CALSI_Maker00020194, CALSI_Maker00020910, CALSI_Maker00023611, CALSI_Maker00025214, CALSI_Maker00027011, CALSI_Maker00028566, CALSI_Maker00029802, CALSI_Maker00030528, CALSI_Maker00030546,
CALSI_Maker00030682, CALSI_Maker00031046, CALSI_Maker00031634, CALSI_Maker00036196, CALSI_Maker00036684, CALSI_Maker00041215, CALSI_Maker00042518, CALSI_Maker00043246, CALSI_Maker00043256, CALSI_Maker00043313, CALSI_Maker00045772, CALSI_Maker00048050, CALSI_Maker00048130, CALSI_Maker00048362, CALSI_Maker00049064, CALSI_Maker00049788, CALSI_Maker00049797

Phytohormone action > auxin > perception and signal transduction > transcriptional co-repressor (TPL/TPR) (10):
CALSI_Maker00003044, CALSI_Maker00003401, CALSI_Maker00003838, CALSI_Maker00009303, CALSI_Maker00015503, CALSI_Maker00034786, CALSI_Maker00041167, CALSI_Maker00046309, CALSI_Maker00047402, CALSI_Maker00049867

Phytohormone action > auxin > perception and signal transduction > signal mediator (ARF7/ARF19) (2):
CALSI_Maker00018138 CALSI_Maker00039552
